A KEGG organism pathway
Organism: Adhaeribacter radiodurans (Prokaryotes > Bacteria > Bacteroidota > Adhaeribacter)
The steps and any description are KEGG's general ones. This genome's genes are matched to them by orthology.

[Reactions]
- L-Tyrosine <=> 3-(4-Hydroxyphenyl)pyruvate. L-Tyrosine + 2-Oxoglutarate <=> 3-(4-Hydroxyphenyl)pyruvate + L-Glutamate (R00734, EC 2.6.1.1, 2.6.1.9). Catalysed by aspartate aminotransferase: HUW48_10825, HUW48_12995; histidinol-phosphate aminotransferase: hisC (HUW48_10475), HUW48_25510.
- Prephenate => 3-(4-Hydroxyphenyl)pyruvate. Prephenate + NAD+ <=> 3-(4-Hydroxyphenyl)pyruvate + CO2 + NADH + H+ (R01728, EC 1.3.1.12). Catalysed by prephenate dehydrogenase: HUW48_11410.

The pathway described above: Novobiocin biosynthesis - Adhaeribacter radiodurans
KEGG pathway add00401
Class: Metabolism > Biosynthesis of other secondary metabolites
